Lipoprotein biosynthesis (diacylglyceryl transfer) in Methylophilales bacterium HTCC2181

Class: Protein modification. Proteins placed by automatic annotation (unreviewed entries).

Member: phosphatidylglycerol--prolipoprotein diacylglyceryl transferase (EC 2.5.1.145). Genes: lgt (MB2181_06485, A0P844)
  L-cysteinyl-[prolipoprotein] + a 1,2-diacyl-sn-glycero-3-phospho-(1'-sn-glycerol) = an S-1,2-diacyl-sn-glyceryl-L-cysteinyl-[prolipoprotein] + sn-glycerol 1-phosphate + H(+) [RHEA:56712]
